S-adenosyl-L-methionine biosynthesis in Nyctiprogne leucopyga

Class: Amino-acid biosynthesis. Proteins placed by automatic annotation (unreviewed entries).

Sub-pathway: S-adenosyl-L-methionine from L-methionine
Step 1 of 1: methionine adenosyltransferase (EC 2.5.1.6). Genes: Mat2a (NYCLEU_R04690, A0A7L4C5K8), Mat1a (NYCLEU_R07954, A0A7L4CLE0)
  L-methionine + ATP + H2O = S-adenosyl-L-methionine + phosphate + diphosphate [RHEA:21080]

Not placed at a step:
Other members. Genes: Mat2b (NYCLEU_R05673, A0A7L4CNT1)
